Organism: Tistrella mobilis KA081020-065. Proteins placed by automatic annotation (unreviewed entries).

Member: methylisocitrate lyase (EC 4.1.3.30). Genes: prpB (TMO_2415, I3TNB5)
  (2S,3R)-3-hydroxybutane-1,2,3-tricarboxylate = pyruvate + succinate [RHEA:16809]

Pathway: propanoate degradation (organic acid metabolism) in Tistrella mobilis KA081020-065.
